Organism: Triticum turgidum
Source: MapMan bin assignment (PLAZA 5.0)

Genes assigned to this bin (16):
TRITD1Av1G138790 TRITD1Bv1G132570 TRITD1Bv1G224670 TRITD3Av1G036160 TRITD3Av1G248760 TRITD3Bv1G045350 TRITD3Bv1G240240 TRITD3Bv1G270590 TRITD4Av1G180830 TRITD4Bv1G024110 TRITD4Bv1G203810 TRITD4Bv1G204140 TRITD5Av1G050060 TRITD5Av1G255440 TRITD5Av1G255520 TRITD5Bv1G046330

MapMan bin: Multi-process regulation > Programmed Cell Death (PCD) system > vacuole-mediated cell death > metacaspase-like regulator (MCP1)
Identifier: 27.2.4.2
Parent bin: Multi-process regulation > Programmed Cell Death (PCD) system > vacuole-mediated cell death
